One subsystem of AGORA2 Bacillus subtilis subsp spizizenii ATCC 6633, a genome-scale metabolic model of Bacillus subtilis subsp spizizenii ATCC 6633, version 2.01: 180 reactions and 30 genes (part 1 of 2).

reaction | equation | compartment | EC | gene rule | PMID
14-methyl-hexa-decanoyl-ACP[acyl-carrier-protein] transferase | 14-methyl-hexa-decanoyl-ACP + CoA <=> acyl carrier protein + fa12coa,Anteiso-C17:0 CoA Anteisoheptadecanoyl-CoA | cytosol | 2.3.1.180 | BSU6633_RS14540 or BSU6633_RS12625 or BSU6633_RS12615 or BSU6633_RS11465 or BSU6633_RS12620 | -
2-methylbutanoyl-CoA[acyl-carrier-protein] transferase | 2-methylbutanoyl-CoA(4-) + acyl carrier protein <=> 2-methylbutanoyl-ACP,2-methylbutyryl-ACP + CoA | cytosol | 2.3.1.180 | BSU6633_RS12615 or BSU6633_RS12625 or BSU6633_RS14540 or BSU6633_RS12620 or BSU6633_RS11465 | -
12-methyl-tetra-decanoyl-ACP[acyl-carrier-protein] transferase | 12-methyl-tetra-decanoyl-ACP + CoA <=> acyl carrier protein + fa4coa,Anteiso-C15:0 CoA Anteisopentadecanoyl-CoA | cytosol | 2.3.1.180 | BSU6633_RS12620 or BSU6633_RS11465 or BSU6633_RS12615 or BSU6633_RS14540 or BSU6633_RS12625 | -
2-methylpropionyl-CoA[acyl-carrier-protein] transferase | acyl carrier protein + isobutyryl-CoA(4-) <=> 2-methylpropionyl-ACP,isobutyryl-ACP + CoA | cytosol | 2.3.1.180 | BSU6633_RS12615 or BSU6633_RS12625 or BSU6633_RS14540 or BSU6633_RS12620 or BSU6633_RS11465 | -
14-methyl-pentadecanoyl-ACP[acyl-carrier-protein] transferase | 14-methyl-pentadecanoyl-ACP + CoA <=> acyl carrier protein + fa6coa,Iso-C16:0 CoA Isohexadecanoyl-CoA | cytosol | 2.3.1.180 | BSU6633_RS12615 or BSU6633_RS14540 or BSU6633_RS12625 or BSU6633_RS12620 or BSU6633_RS11465 | -
15-methyl-hexa-decanoyl-ACP[acyl-carrier-protein] transferase | 15-methyl-hexa-decanoyl-ACP + CoA <=> acyl carrier protein + fa11coa, Iso-C17:0 CoA Isoheptadecanoyl-CoA | cytosol | 2.3.1.180 | BSU6633_RS12625 or BSU6633_RS14540 or BSU6633_RS12615 or BSU6633_RS11465 or BSU6633_RS12620 | -
13-methyl-tetra-decanoyl-ACP[acyl-carrier-protein] transferase | 13-methyl-tetra-decanoyl-ACP + CoA <=> acyl carrier protein + fa3coa,Iso-C15:0 CoA Isopentadecanoyl-CoA | cytosol | 2.3.1.180 | BSU6633_RS11465 or BSU6633_RS12620 or BSU6633_RS14540 or BSU6633_RS12625 or BSU6633_RS12615 | -
12-methyl-tridecanoyl-ACP[acyl-carrier-protein] transferase | 12-methyl-tridecanoyl-ACP + CoA <=> acyl carrier protein + fa1coa,Iso-C14:0 CoA Isotetradecanoyl-CoA | cytosol | 2.3.1.180 | BSU6633_RS11465 or BSU6633_RS12620 or BSU6633_RS12625 or BSU6633_RS14540 or BSU6633_RS12615 | -
3-methylbutanoyl-CoA[acyl-carrier-protein] transferase | acyl carrier protein + Isovaleryl-CoA <=> 3-methylbutanoyl-ACP,isovaleryl-ACP + CoA | cytosol | 2.3.1.180 | BSU6633_RS12615 or BSU6633_RS14540 or BSU6633_RS12625 or BSU6633_RS12620 or BSU6633_RS11465 | -
hexadecanoyl-ACP[acyl-carrier-protein] transferase | CoA + Palmitoyl-ACP (n-C16:0ACP) <=> acyl carrier protein + Palmitoyl-CoA (n-C16:0CoA) | cytosol | 2.3.1.180 | BSU6633_RS12615 or BSU6633_RS14540 or BSU6633_RS12625 or BSU6633_RS12620 or BSU6633_RS11465 | -
stearyl-ACP[acyl-carrier-protein] transferase | CoA + Octadecanoyl-ACP (n-C18:0ACP) <=> acyl carrier protein + Stearoyl-CoA (n-C18:0CoA) | cytosol | 2.3.1.180 | BSU6633_RS12615 or BSU6633_RS12625 or BSU6633_RS14540 or BSU6633_RS12620 or BSU6633_RS11465 | -
tetradecanoyl-ACP[acyl-carrier-protein] transferase | CoA + Myristoyl-ACP (n-C14:0ACP) <=> acyl carrier protein + Tetradecanoyl-CoA (n-C14:0CoA) | cytosol | 2.3.1.180 | BSU6633_RS12625 or BSU6633_RS14540 or BSU6633_RS12615 or BSU6633_RS11465 or BSU6633_RS12620 | -
myristoyl-1-acylglycerol-3-phosphate O-acyltransferase | 1-tetradecanoyl-sn-glycerol 3-phosphate + Tetradecanoyl-CoA (n-C14:0CoA) => CoA + 1,2-ditetradecanoyl-sn-glycerol 3-phosphate | cytosol | 2.3.1.51 | BSU6633_RS05550 | -
CDP-diacylglycerol synthetase (n-C14:0) | CTP + H+ + 1,2-ditetradecanoyl-sn-glycerol 3-phosphate => CDP-1,2-ditetradecanoylglycerol + Diphosphate | cytosol | 2.7.7.41 | BSU6633_RS12900 | -
Phosphatidylglycerol synthase (n-C14:0) | CDP-1,2-ditetradecanoylglycerol + Glycerol 3-phosphate => CMP + H+ + Phosphatidylglycerophosphate (ditetradecanoyl, n-C14:0) | cytosol | 2.7.8.5 | BSU6633_RS12720 | -
Phosphatidylserine syntase (n-C14:0) | CDP-1,2-ditetradecanoylglycerol + L-serine => CMP + H+ + phosphatidylserine (ditetradecanoyl, n-C14:0) | cytosol | 2.7.8.8 | BSU6633_RS01335 or BSU6633_RS06505 | -
Phosphatidylserine decarboxylase (n-C14:0) | H+ + phosphatidylserine (ditetradecanoyl, n-C14:0) => CO2 + phosphatidylethanolamine (ditetradecanoyl, n-C14:0) | cytosol | 4.1.1.65 | BSU6633_RS06495 | -
stearoyl-1-acylglycerol-3-phosphate O-acyltransferase | 1-octadecanoyl-sn-glycerol 3-phosphate + Stearoyl-CoA (n-C18:0CoA) => CoA + 1,2-dioctadecanoyl-sn-glycerol 3-phosphate | cytosol | 2.3.1.51 | BSU6633_RS05550 | -
CDP-diacylglycerol synthetase (n-C18:0) | CTP + H+ + 1,2-dioctadecanoyl-sn-glycerol 3-phosphate => CDP-1,2-dioctadecanoylglycerol + Diphosphate | cytosol | 2.7.7.41 | BSU6633_RS12900 | -
Phosphatidylglycerol synthase (n-C18:0) | CDP-1,2-dioctadecanoylglycerol + Glycerol 3-phosphate => CMP + H+ + Phosphatidylglycerophosphate (dioctadecanoyl, n-C18:0) | cytosol | 2.7.8.5 | BSU6633_RS12720 | -
phosphatidylglycerol phosphate phosphatase (n-C18:0) | H2O + Phosphatidylglycerophosphate (dioctadecanoyl, n-C18:0) => Phosphatidylglycerol (dioctadecanoyl, n-C18:0) + phosphate | cytosol | 3.1.3.27 | - | -
stearoyl-cardiolipin synthase | 2 Phosphatidylglycerol (dioctadecanoyl, n-C18:0) <=> cardiolipin (tetraoctadecanoyl, n-C18:0) + Glycerol | cytosol | 2.7.8.- | BSU6633_RS10855 or BSU6633_RS10535 or BSU6633_RS10510 | -
myristoyl-cardiolipin synthase | 2 Phosphatidylglycerol (ditetradecanoyl, n-C14:0) <=> cardiolipin (tetratetradecanoyl, n-C14:0) + Glycerol | cytosol | 2.7.8.- | BSU6633_RS10535 or BSU6633_RS10510 or BSU6633_RS10855 | -
palmitoyl-cardiolipin synthase | 2 Phosphatidylglycerol (dihexadecanoyl, n-C16:0) <=> cardiolipin (tetrahexadecanoyl, n-C16:0) + Glycerol | cytosol | 2.7.8.- | BSU6633_RS10855 or BSU6633_RS10535 or BSU6633_RS10510 | -
anteisopentadecanoyl-cardiolipin synthase | 2 Phosphatidylglycerol (12-methyl-tetradecanoyl, anteiso-C15) <=> cardiolipin (12-methyl-tetradecanoyl, anteiso-C15) + Glycerol | cytosol | 2.7.8.- | BSU6633_RS10855 or BSU6633_RS10510 or BSU6633_RS10535 | -
anteisoheptadecanoyl-cardiolipin synthase | 2 Phosphatidylglycerol (14-methyl-hexadecanoyl, anteiso-C17) <=> cardiolipin (14-methyl-hexadecanoyl, anteiso-C17) + Glycerol | cytosol | 2.7.8.- | BSU6633_RS10535 or BSU6633_RS10510 or BSU6633_RS10855 | -
isotetradecanoyl-cardiolipin synthase | 2 Phosphatidylglycerol (12-methyltridecanoyl, iso-C14) <=> cardiolipin (12-methyl-tridecanoyl, iso-C14) + Glycerol | cytosol | 2.7.8.- | BSU6633_RS10510 or BSU6633_RS10535 or BSU6633_RS10855 | -
isopentadecanoyl-cardiolipin synthase | 2 Phosphatidylglycerol (13-methyltetradecanoyl, iso-C15) <=> cardiolipin (13-methyl-tetradecanoyl, iso-C15) + Glycerol | cytosol | 2.7.8.- | BSU6633_RS10510 or BSU6633_RS10535 or BSU6633_RS10855 | -
isohexadecanoyl-cardiolipin synthase | 2 Phosphatidylglycerol (14-methylpentadecanoyl, iso-C16) <=> cardiolipin (14-methyl-pentadecanoyl, iso-C16) + Glycerol | cytosol | 2.7.8.- | BSU6633_RS10535 or BSU6633_RS10510 or BSU6633_RS10855 | -
isoheptadecanoyl-cardiolipin synthase | 2 Phosphatidylglycerol (15-methyl-hexadecanoyl, iso-C17) <=> cardiolipin (15-methyl-hexadecanoyl, iso-C17) + Glycerol | cytosol | 2.7.8.- | BSU6633_RS10855 or BSU6633_RS10535 or BSU6633_RS10510 | -
Glycerol Kinase | ATP + Glycerol => ADP + Glycerol 3-phosphate + H+ | cytosol | 2.7.1.30 | BSU6633_RS05665 | -
glycerol-3-phosphate acyltransferase (C12:0) | Dodecanoyl-ACP (n-C12:0ACP) + Glycerol 3-phosphate => 1-acyl-sn-glycerol 3-phosphate(2-) + acyl carrier protein | cytosol | 2.3.1.15 | BSU6633_RS11470 and BSU6633_RS12160 | -
1-tetradecanoyl-sn-glycerol 3-phosphate O-acyltransferase (n-C12:0) | 1-acyl-sn-glycerol 3-phosphate(2-) + Dodecanoyl-ACP (n-C12:0ACP) => acyl carrier protein + 1,2-didodecanoyl-sn-glycerol 3-phosphate | cytosol | 2.3.1.51 | BSU6633_RS05550 | -
CDP-diacylglycerol synthetase (n-C12:0) | CTP + H+ + 1,2-didodecanoyl-sn-glycerol 3-phosphate => CDP-1,2-didodecanoylglycerol + Diphosphate | cytosol | 2.7.7.41 | BSU6633_RS12900 | -
Phosphatidylglycerol synthase (n-C12:0) | CDP-1,2-didodecanoylglycerol + Glycerol 3-phosphate => CMP + H+ + Phosphatidylglycerophosphate (didodecanoyl, n-C12:0) | cytosol | 2.7.8.5 | BSU6633_RS12720 | -
Phosphatidylserine syntase (n-C12:0) | CDP-1,2-didodecanoylglycerol + L-serine => CMP + H+ + phosphatidylserine (didodecanoyl, n-C12:0) | cytosol | 2.7.8.8 | BSU6633_RS01335 or BSU6633_RS06505 | -
Phosphatidylserine decarboxylase (n-C12:0) | H+ + phosphatidylserine (didodecanoyl, n-C12:0) => CO2 + phosphatidylethanolamine (didodecanoyl, n-C12:0) | cytosol | 4.1.1.65 | BSU6633_RS06495 | -
Lysophospholipase L1 (2-acylglycerophosphotidate, n-C12:0) | 1-acyl-sn-glycerol 3-phosphate(2-) + H2O => laurate + Glycerol 3-phosphate + H+ | cytosol | 3.1.1.5 | BSU6633_RS07580 | -
glycerol-3-phosphate acyltransferase (C14:0) | Glycerol 3-phosphate + Myristoyl-ACP (n-C14:0ACP) => 1-tetradecanoyl-sn-glycerol 3-phosphate + acyl carrier protein | cytosol | 2.3.1.15 | BSU6633_RS11470 and BSU6633_RS12160 | -
1-tetradecanoyl-sn-glycerol 3-phosphate O-acyltransferase (n-C14:0) | 1-tetradecanoyl-sn-glycerol 3-phosphate + Myristoyl-ACP (n-C14:0ACP) => acyl carrier protein + 1,2-ditetradecanoyl-sn-glycerol 3-phosphate | cytosol | 2.3.1.51 | BSU6633_RS05550 | -
Lysophospholipase L1 (2-acylglycerophosphotidate, n-C14:0) | 1-tetradecanoyl-sn-glycerol 3-phosphate + H2O => Glycerol 3-phosphate + H+ + tetradecanoate (n-C14:0) | cytosol | 3.1.1.5 | BSU6633_RS07580 | -
glycerol-3-phosphate acyltransferase (C14:1) | Glycerol 3-phosphate + cis-tetradec-7-enoyl-[acyl-carrier protein] (n-C14:1) => 1-tetradec-7-enoyl-sn-glycerol 3-phosphate + acyl carrier protein | cytosol | 2.3.1.15 | BSU6633_RS11470 and BSU6633_RS12160 | -
1-tetradec-7-enoyl-sn-glycerol 3-phosphate O-acyltransferase (n-C14:1) | 1-tetradec-7-enoyl-sn-glycerol 3-phosphate + cis-tetradec-7-enoyl-[acyl-carrier protein] (n-C14:1) => acyl carrier protein + 1,2-ditetradec-7-enoyl-sn-glycerol 3-phosphate | cytosol | 2.3.1.51 | BSU6633_RS05550 | -
CDP-diacylglycerol synthetase (n-C14:1) | CTP + H+ + 1,2-ditetradec-7-enoyl-sn-glycerol 3-phosphate => CDP-1,2-ditetradec-7-enoylglycerol + Diphosphate | cytosol | 2.7.7.41 | BSU6633_RS12900 | -
Phosphatidylglycerol synthase (n-C14:1) | CDP-1,2-ditetradec-7-enoylglycerol + Glycerol 3-phosphate => CMP + H+ + Phosphatidylglycerophosphate (ditetradec-7-enoyl, n-C14:1) | cytosol | 2.7.8.5 | BSU6633_RS12720 | -
Phosphatidylserine syntase (n-C14:1) | CDP-1,2-ditetradec-7-enoylglycerol + L-serine => CMP + H+ + phosphatidylserine (ditetradec-7-enoyl, n-C14:1) | cytosol | 2.7.8.8 | BSU6633_RS01335 or BSU6633_RS06505 | -
Phosphatidylserine decarboxylase (n-C14:1) | H+ + phosphatidylserine (ditetradec-7-enoyl, n-C14:1) => CO2 + phosphatidylethanolamine (ditetradec-7-enoyl, n-C14:1) | cytosol | 4.1.1.65 | BSU6633_RS06495 | -
Lysophospholipase L1 (2-acylglycerophosphotidate, n-C14:1) | 1-tetradec-7-enoyl-sn-glycerol 3-phosphate + H2O => Glycerol 3-phosphate + H+ + tetradecenoate (n-C14:1) | cytosol | 3.1.1.5 | BSU6633_RS07580 | -
glycerol-3-phosphate acyltransferase (C16:0) | Glycerol 3-phosphate + Palmitoyl-ACP (n-C16:0ACP) => 1-hexadecanoyl-sn-glycerol 3-phosphate + acyl carrier protein | cytosol | 2.3.1.15 | BSU6633_RS11470 and BSU6633_RS12160 | -
palmitoyl-1-acylglycerol-3-phosphate O-acyltransferase | 1-hexadecanoyl-sn-glycerol 3-phosphate + Palmitoyl-CoA (n-C16:0CoA) => CoA + 1,2-dihexadecanoyl-sn-glycerol 3-phosphate | cytosol | 2.3.1.51 | BSU6633_RS05550 | -
CDP-diacylglycerol synthetase (n-C16:0) | CTP + H+ + 1,2-dihexadecanoyl-sn-glycerol 3-phosphate => CDP-1,2-dihexadecanoylglycerol + Diphosphate | cytosol | 2.7.7.41 | BSU6633_RS12900 | -
Phosphatidylglycerol synthase (n-C16:0) | CDP-1,2-dihexadecanoylglycerol + Glycerol 3-phosphate => CMP + H+ + Phosphatidylglycerophosphate (dihexadecanoyl, n-C16:0) | cytosol | 2.7.8.5 | BSU6633_RS12720 | -
Phosphatidylserine syntase (n-C16:0) | CDP-1,2-dihexadecanoylglycerol + L-serine => CMP + H+ + phosphatidylserine (dihexadecanoyl, n-C16:0) | cytosol | 2.7.8.8 | BSU6633_RS06505 or BSU6633_RS01335 | -
Phosphatidylserine decarboxylase (n-C16:0) | H+ + phosphatidylserine (dihexadecanoyl, n-C16:0) => CO2 + phosphatidylethanolamine (dihexadecanoyl, n-C16:0) | cytosol | 4.1.1.65 | BSU6633_RS06495 | -
1-hexadecanoyl-sn-glycerol 3-phosphate O-acyltransferase (n-C16:0) | 1-hexadecanoyl-sn-glycerol 3-phosphate + Palmitoyl-ACP (n-C16:0ACP) => acyl carrier protein + 1,2-dihexadecanoyl-sn-glycerol 3-phosphate | cytosol | 2.3.1.51 | BSU6633_RS05550 | -
Lysophospholipase L1 (2-acylglycerophosphotidate, n-C16:0) | 1-hexadecanoyl-sn-glycerol 3-phosphate + H2O => Glycerol 3-phosphate + H+ + Hexadecanoate (n-C16:0) | cytosol | 3.1.1.5 | BSU6633_RS07580 | -
glycerol-3-phosphate acyltransferase (C16:1) | Glycerol 3-phosphate + cis-hexadec-9-enoyl-[acyl-carrier protein] (n-C16:1) => 1-hexadec-9-enoyl-sn-glycerol 3-phosphate + acyl carrier protein | cytosol | 2.3.1.15 | BSU6633_RS11470 and BSU6633_RS12160 | -
1-hexadec-7-enoyl-sn-glycerol 3-phosphate O-acyltransferase (n-C16:1) | 1-hexadec-9-enoyl-sn-glycerol 3-phosphate + cis-hexadec-9-enoyl-[acyl-carrier protein] (n-C16:1) => acyl carrier protein + 1,2-dihexadec-9-enoyl-sn-glycerol 3-phosphate | cytosol | 2.3.1.51 | BSU6633_RS05550 | -
CDP-diacylglycerol synthetase (n-C16:1) | CTP + H+ + 1,2-dihexadec-9-enoyl-sn-glycerol 3-phosphate => CDP-1,2-dihexadec-9-enoylglycerol + Diphosphate | cytosol | 2.7.7.41 | BSU6633_RS12900 | -
Phosphatidylglycerol synthase (n-C16:1) | CDP-1,2-dihexadec-9-enoylglycerol + Glycerol 3-phosphate => CMP + H+ + Phosphatidylglycerophosphate (dihexadec-9-enoyl, n-C16:1) | cytosol | 2.7.8.5 | BSU6633_RS12720 | -
Phosphatidylserine syntase (n-C16:1) | CDP-1,2-dihexadec-9-enoylglycerol + L-serine => CMP + H+ + phosphatidylserine (dihexadec-9-enoyl, n-C16:1) | cytosol | 2.7.8.8 | BSU6633_RS01335 or BSU6633_RS06505 | -
Phosphatidylserine decarboxylase (n-C16:1) | H+ + phosphatidylserine (dihexadec-9-enoyl, n-C16:1) => CO2 + phosphatidylethanolamine (dihexadec-9enoyl, n-C16:1) | cytosol | 4.1.1.65 | BSU6633_RS06495 | -
Lysophospholipase L1 (2-acylglycerophosphotidate, n-C16:1) | 1-hexadec-9-enoyl-sn-glycerol 3-phosphate + H2O => Glycerol 3-phosphate + H+ + Hexadecenoate (n-C16:1) | cytosol | 3.1.1.5 | BSU6633_RS07580 | -
glycerol-3-phosphate acyltransferase (C18:0) | Glycerol 3-phosphate + Octadecanoyl-ACP (n-C18:0ACP) => 1-octadecanoyl-sn-glycerol 3-phosphate + acyl carrier protein | cytosol | 2.3.1.15 | BSU6633_RS12160 and BSU6633_RS11470 | -
1-octadecanoyl-sn-glycerol 3-phosphate O-acyltransferase (n-C18:0) | 1-octadecanoyl-sn-glycerol 3-phosphate + Octadecanoyl-ACP (n-C18:0ACP) => acyl carrier protein + 1,2-dioctadecanoyl-sn-glycerol 3-phosphate | cytosol | 2.3.1.51 | BSU6633_RS05550 | -
Lysophospholipase L1 (2-acylglycerophosphotidate, n-C18:0) | 1-octadecanoyl-sn-glycerol 3-phosphate + H2O => Glycerol 3-phosphate + H+ + octadecanoate (n-C18:0) | cytosol | 3.1.1.5 | BSU6633_RS07580 | -
glycerol-3-phosphate acyltransferase (C18:1) | Glycerol 3-phosphate + cis-octadec-11-enoyl-[acyl-carrier protein] (n-C18:1) => 1-octadec-11-enoyl-sn-glycerol 3-phosphate + acyl carrier protein | cytosol | 2.3.1.15 | BSU6633_RS11470 and BSU6633_RS12160 | -
1-octadec-7-enoyl-sn-glycerol 3-phosphate O-acyltransferase (n-C18:1) | 1-octadec-11-enoyl-sn-glycerol 3-phosphate + cis-octadec-11-enoyl-[acyl-carrier protein] (n-C18:1) => acyl carrier protein + 1,2-dioctadec-11-enoyl-sn-glycerol 3-phosphate | cytosol | 2.3.1.51 | BSU6633_RS05550 | -
CDP-diacylglycerol synthetase (n-C18:1) | CTP + H+ + 1,2-dioctadec-11-enoyl-sn-glycerol 3-phosphate => CDP-1,2-dioctadec-11-enoylglycerol + Diphosphate | cytosol | 2.7.7.41 | BSU6633_RS12900 | -
Phosphatidylglycerol synthase (n-C18:1) | CDP-1,2-dioctadec-11-enoylglycerol + Glycerol 3-phosphate => CMP + H+ + Phosphatidylglycerophosphate (dioctadec-11-enoyl, n-C18:1) | cytosol | 2.7.8.5 | BSU6633_RS12720 | -
Phosphatidylserine syntase (n-C18:1) | CDP-1,2-dioctadec-11-enoylglycerol + L-serine => CMP + H+ + phosphatidylserine (dioctadec-11-enoyl, n-C18:1) | cytosol | 2.7.8.8 | BSU6633_RS01335 or BSU6633_RS06505 | -
Phosphatidylserine decarboxylase (n-C18:1) | H+ + phosphatidylserine (dioctadec-11-enoyl, n-C18:1) => CO2 + phosphatidylethanolamine (dioctadec-11-enoyl, n-C18:1) | cytosol | 4.1.1.65 | BSU6633_RS06495 | -
Lysophospholipase L1 (2-acylglycerophosphotidate, n-C18:1) | 1-octadec-11-enoyl-sn-glycerol 3-phosphate + H2O => Glycerol 3-phosphate + H+ + octadecenoate (n-C18:1) | cytosol | 3.1.1.5 | BSU6633_RS07580 | -
anteisopentadecanoyl-glycerol-3-phosphate O-acyltransferase | fa4coa,Anteiso-C15:0 CoA Anteisopentadecanoyl-CoA + Glycerol 3-phosphate + H+ => 1-anteisopentadecanoyl-sn-glycerol 3-phosphate (12-methyl-tetradecanoyl, anteiso-C15) + CoA | cytosol | 2.3.1.15 | BSU6633_RS11470 and BSU6633_RS12160 | -
anteisopentadecanoyl-1-acylglycerol-3-phosphate O-acyltransferase | 1-anteisopentadecanoyl-sn-glycerol 3-phosphate (12-methyl-tetradecanoyl, anteiso-C15) + fa4coa,Anteiso-C15:0 CoA Anteisopentadecanoyl-CoA => CoA + H+ + 1,2-dianteisopentadecanoyl-sn-glycerol 3-phosphate (12-methyl-tetradecanoyl, anteiso-C15) | cytosol | 2.3.1.51 | BSU6633_RS05550 | -
anteisopentadecanoyl-phosphatidate cytidylyltransferase | CTP + H+ + 1,2-dianteisopentadecanoyl-sn-glycerol 3-phosphate (12-methyl-tetradecanoyl, anteiso-C15) => CDP-1,2-dianteisopentadecanoylglycerol (12-methyl-tetradecanoyl, anteiso-C15) + Diphosphate | cytosol | 2.7.7.41 | BSU6633_RS12900 | -
anteisopentadecanoyl-CDPdiacylglycerolsn-glycerol-3-phosphate 3-phosphatidyltransferase | CDP-1,2-dianteisopentadecanoylglycerol (12-methyl-tetradecanoyl, anteiso-C15) + Glycerol 3-phosphate => CMP + H+ + Phosphatidylglycerophosphate (12-methyl-tetradecanoyl, anteiso-C15) | cytosol | 2.7.8.5 | BSU6633_RS12720 | -
anteisopentadecanoyl-CDPdiacylglycerol-serine O-phosphatidyltransferase | CDP-1,2-dianteisopentadecanoylglycerol (12-methyl-tetradecanoyl, anteiso-C15) + L-serine => CMP + H+ + Phosphatidylserine (12-methyl-tetradecanoyl, anteiso-C15) | cytosol | 2.7.8.8 | BSU6633_RS06505 or BSU6633_RS01335 | -
anteisopentadecanoyl-phosphatidylserine decarboxylase | H+ + Phosphatidylserine (12-methyl-tetradecanoyl, anteiso-C15) => CO2 + Phosphatidylethanolamine (12-methyl-tetradecanoyl, anteiso-C15) | cytosol | 4.1.1.65 | BSU6633_RS06495 | -
anteisoheptadecanoyl-glycerol-3-phosphate O-acyltransferase | fa12coa,Anteiso-C17:0 CoA Anteisoheptadecanoyl-CoA + Glycerol 3-phosphate => 1-anteisoheptadecanoyl-sn-glycerol 3-phosphate (14-methyl-hexadecanoyl, anteiso-C17) + CoA | cytosol | 2.3.1.15 | BSU6633_RS12160 and BSU6633_RS11470 | -
anteisoheptadecanoyl-1-acylglycerol-3-phosphate O-acyltransferase | 1-anteisoheptadecanoyl-sn-glycerol 3-phosphate (14-methyl-hexadecanoyl, anteiso-C17) + fa12coa,Anteiso-C17:0 CoA Anteisoheptadecanoyl-CoA => CoA + 1,2-dianteisoheptadecanoyl-sn-glycerol 3-phosphate (14-methyl-hexadecanoyl, anteiso-C17) | cytosol | 2.3.1.51 | BSU6633_RS05550 | -
anteisoheptadecanoyl-phosphatidate cytidylyltransferase | CTP + H+ + 1,2-dianteisoheptadecanoyl-sn-glycerol 3-phosphate (14-methyl-hexadecanoyl, anteiso-C17) => CDP-1,2-dianteisoheptadecanoylglycerol (14-methyl-hexadecanoyl, anteiso-C17) + Diphosphate | cytosol | 2.7.7.41 | BSU6633_RS12900 | -
anteisoheptadecanoyl-CDPdiacylglycerolsn-glycerol-3-phosphate 3-phosphatidyltransferase | CDP-1,2-dianteisoheptadecanoylglycerol (14-methyl-hexadecanoyl, anteiso-C17) + Glycerol 3-phosphate => CMP + H+ + Phosphatidylglycerophosphate (14-methyl-hexadecanoyl, anteiso-C17) | cytosol | 2.7.8.5 | BSU6633_RS12720 | -
anteisoheptadecanoyl-Phosphatidylglycerophosphate phosphohydrolase | H2O + Phosphatidylglycerophosphate (14-methyl-hexadecanoyl, anteiso-C17) => Phosphatidylglycerol (14-methyl-hexadecanoyl, anteiso-C17) + phosphate | cytosol | 3.1.3.27 | - | -
anteisoheptadecanoyl-CDPdiacylglycerol-serine O-phosphatidyltransferase | CDP-1,2-dianteisoheptadecanoylglycerol (14-methyl-hexadecanoyl, anteiso-C17) + L-serine => CMP + H+ + Phosphatidylserine (14-methyl-hexadecanoyl, anteiso-C17) | cytosol | 2.7.8.8 | BSU6633_RS06505 or BSU6633_RS01335 | -
anteisoheptadecanoyl-phosphatidylserine decarboxylase | H+ + Phosphatidylserine (14-methyl-hexadecanoyl, anteiso-C17) => CO2 + Phosphatidylethanolamine (14-methyl-hexadecanoyl, anteiso-C17) | cytosol | 4.1.1.65 | BSU6633_RS06495 | -
anteisoheptadecanoyl-phosphatidic acid phosphatase | H2O + 1,2-dianteisoheptadecanoyl-sn-glycerol 3-phosphate (14-methyl-hexadecanoyl, anteiso-C17) => 1,2-Dianteisoheptadecanoyl-sn-glycerol + phosphate | cytosol | 3.1.3.4 | - | -
anteisoheptadecanoyl-UDP-glucosyltransferase (monoglucosyl) | 1,2-Dianteisoheptadecanoyl-sn-glycerol + UDPglucose <=> H+ + Monoglucosyl-1,2 dianteisoheptadecanoylglycerol + UDP | cytosol | - | BSU6633_RS18810 or BSU6633_RS19595 | -
anteisoheptadecanoyl-UDP-glucosyltransferase (diglucosyl) | Monoglucosyl-1,2 dianteisoheptadecanoylglycerol + UDPglucose <=> Diglucosyl-1,2 dianteisoheptadecanoylglycerol + H+ + UDP | cytosol | - | BSU6633_RS19595 or BSU6633_RS18810 | -

Subsystem: Glycerophospholipid metabolism